Organism: Setaria italica
Source: MapMan bin assignment (PLAZA 5.0)

Genes assigned to this bin (2):
- Seita.2G405900
- Seita.9G392000

MapMan bin: Cellular respiration > pyruvate oxidation > mitochondrial pyruvate dehydrogenase complex > regulation > pyruvate dehydrogenase kinase
Identifier: 2.2.1.4.1
Parent bin: Cellular respiration > pyruvate oxidation > mitochondrial pyruvate dehydrogenase complex > regulation
